Organism: Oropetium thomaeum
Source: OthomaeumCyc enzyme list, placed on PMN pathways by enzyme name (computationally predicted pathway/genome database)

Reaction steps:
1. geranylgeranyl diphosphate + homogentisate + H+ => diphosphate + 2-methyl-6-geranylgeranyl-1,4-benzoquinol + CO2 (EC 2.5.1.116)
   enzyme: homogentisate geranylgeranyl transferase, encoded by Oropetium_20150105_15761
2. 2-methyl-6-geranylgeranyl-1,4-benzoquinol => δ-tocotrienol (EC 5.5.1.24)
   enzyme: delta-tocotrienol cyclase, encoded by Oropetium_20150105_09582
3. S-adenosyl-L-methionine + δ-tocotrienol => S-adenosyl-L-homocysteine + β-tocotrienol + H+ (EC 2.1.1.95)
   enzyme: delta-tocotrienol methyltransferase, encoded by Oropetium_20150105_20099, Oropetium_20150105_19331
4. S-adenosyl-L-methionine + 2-methyl-6-geranylgeranyl-1,4-benzoquinol => S-adenosyl-L-homocysteine + 2,3-dimethyl-6-geranylgeranyl-1,4-benzoquinol + H+ (EC 2.1.1.295)
   enzyme: 2-methyl-6-geranylgeranyl-1,4-benzoquinol methyltransferase, encoded by Oropetium_20150105_18247
   follows step 1
5. 2,3-dimethyl-6-geranylgeranyl-1,4-benzoquinol => γ-tocotrienol (EC 5.5.1.24)
   enzyme: gamma-tocotrienol cyclase, encoded by Oropetium_20150105_09582
6. S-adenosyl-L-methionine + γ-tocotrienol => S-adenosyl-L-homocysteine + α-tocotrienol + H+ (EC 2.1.1.95)
   enzyme: gamma-tocotrienol methyltransferase, encoded by Oropetium_20150105_20099, Oropetium_20150105_19331

Genes (5): Oropetium_20150105_15761, Oropetium_20150105_09582, Oropetium_20150105_20099, Oropetium_20150105_19331, Oropetium_20150105_18247

Pathway name: vitamin E biosynthesis (tocotrienols)

Identifier: PWY-7436
Synonyms: tocotrienol biosynthesis
Pathway class: Quinol and Quinone Biosynthesis; Vitamin Biosynthesis
Linked pathways: geranylgeranyl diphosphate -> geranylgeranyl diphosphate biosynthesis; homogentisate -> L-phenylalanine biosynthesis III (cytosolic, plants) -> 4-hydroxyphenylpyruvate biosynthesis
Evidence in the reference record: experimental
References: PMID 8827691, 23733887, 12897790, 8464850, 21223386, 22763462, 18810749, 17110122, 526275

Summary (from the reference record of this pathway):
The term vitamin E (tocochromenols) is a collective term for the eight forms of tocotrienols and tocopherols, each existing as α, β, γ, and δ species. Structurally tocotrienols and tocopherols differ only in the degree of unsaturation of their side-chain. The tocotrienol chain comprises three trans-double bonds, whereas the tocopherol chain is fully saturated. In addition, the α, β, γ, and δ species of both compound groups vary in the methylation pattern of the chromanol ring [PMID 12897790]. The tocotrienols are mostly found in monocots and a few dicots [PMID 17110122] whereas tocopherols are wider spread in the plant kingdom and dominate in the dicots [PMID 8827691]. Tocotrienols are known as potent antioxidant and because of that have been appreciated for their nutritive value in human food and animal fodder [PMID 8464850]. Moreover, health-promoting assets of tocotrienols such as anticancer properties [PMID 22095072] made this compound group commercially interesting as nutraceuticals. The biosynthetic pathway of tocotrienols (this pathway) only differs in one step from the biosynthesis of tocopherols (see vitamin E biosynthesis (tocopherols)). The first committed step of the pathway catalyzed by the homogentisate geranylgeranyl transferase (HGGT) is characterized by the high acceptance of geranylgeranyl diphosphate over the similar phytyl diphosphate which leads the way into tocopherol biosynthesis [PMID 12897790, 21223386]. All other enzymes after this step, i.e. tocopherol cyclases [PMID 18810749, 23733887] and tocopherol methyltransferases [PMID 22763462] can work with either one of the precursors and produce either tocotrienols, tocopherols or a mixture of both. This could also be demonstrated by introducing barley HGGT to species which do not produce tocotrienols, e.g. Arabidopsis, corn and tobacco. As a result of the transformation the transgenic plants produced predominantly tocotrienols and enhanced the overall production of vitamin E in those species [PMID 12897790, 21223386, 18810749, 526275].
